PpGpp biosynthesis in Tsukamurella sputi

Class: Purine metabolism. Proteins placed by automatic annotation (unreviewed entries).

Sub-pathway: ppGpp from GTP
Step 1 of 2: GTP diphosphokinase (EC 2.7.6.5). Genes: FK268_06840 (A0A5C5RPD7)
  GTP + ATP = guanosine 3'-diphosphate 5'-triphosphate + AMP [RHEA:22088]
